Organism: Lodderomyces orthopsilosis Co 90-125. Proteins placed by automatic annotation (unreviewed entries).

Member: trimethyllysine dioxygenase (EC 1.14.11.8). Genes: CORT_0F01450 (H8X973)
  N(6),N(6),N(6)-trimethyl-L-lysine + 2-oxoglutarate + O2 = (3S)-3-hydroxy-N(6),N(6),N(6)-trimethyl-L-lysine + succinate + CO2 [RHEA:14181]

Pathway: carnitine biosynthesis (amine and polyamine biosynthesis) in Lodderomyces orthopsilosis Co 90-125.
